Organism: Massariosphaeria phaeospora. Proteins placed by automatic annotation (unreviewed entries).

Sub-pathway: glycerone phosphate from glycerol (oxidative route)
Step 2 of 2: glycerone kinase (EC 2.7.1.29); triokinase (EC 2.7.1.28). Genes: BDV95DRAFT_489060 (A0A7C8IDT6)
  dihydroxyacetone + ATP = dihydroxyacetone phosphate + ADP + H(+) [RHEA:15773]
  D-glyceraldehyde + ATP = D-glyceraldehyde 3-phosphate + ADP + H(+) [RHEA:13941]

Pathway: glycerol fermentation (polyol metabolism) in Massariosphaeria phaeospora.
